Polypeptide chain elongation in Paraburkholderia fungorum

Class: Protein biosynthesis. Proteins placed by automatic annotation (unreviewed entries).

Other members. Genes: efp (SAMN05443245_2543, A0A1H1D9P9)
